16bestgem Fragilariopsis cylindrus: toxoflavin biosynthesis
Organism: Fragilariopsis cylindrus
4 reactions and 8 genes.

1. bifunctional 3,4-dihydroxy-2-butanone 4-phosphate synthase/GTP cyclohydrolase II protein (GTP-CYCLOHYDRO-II-RXN)
   4 H2O + GTP => 3 H+ + 2 phosphate + 2,5-diamino-6-(5-phospho-D-ribosylamino)pyrimidin-4(3H)-one + formate  (cytosol)
   Genes: (FRACYDRAFT_197036) or (FRACYDRAFT_172456) or (FRACYDRAFT_236331) or (FRACYDRAFT_180826) or (FRACYDRAFT_184503) or (FRACYDRAFT_207039)

2. 2,5-Diamino-6-hydroxy-4-(5-phosphoribosylamino)-pyrimidine (RIBOFLAVINSYNDEAM-RXN)
   H+ + H2O + 2,5-diamino-6-(5-phospho-D-ribosylamino)pyrimidin-4(3H)-one => 5-amino-6-(5-phospho-D-ribosylamino)uracil + ammonium  (cytosol)
   Genes: (FRACYDRAFT_197036) or (FRACYDRAFT_180826) or (FRACYDRAFT_258999) or (FRACYDRAFT_184503)

3. 5-amino-6-(5-phosphoribitylamino)uracil:NADP+ 1'-oxidoreductase (RIBOFLAVINSYNREDUC-RXN)
   5-amino-6-(5-phospho-D-ribosylamino)uracil + NADPH + H+ => 5-amino-6-(5-phospho-D-ribitylamino)uracil + NADP+  (cytosol)
   Genes: (FRACYDRAFT_197036) or (FRACYDRAFT_180826) or (FRACYDRAFT_258999) or (FRACYDRAFT_184503)

4. pyrimidine phosphatase (RIBOPHOSPHAT-RXN)
   5-amino-6-(5-phospho-D-ribitylamino)uracil + H2O => 5-amino-6-(D-ribitylamino)uracil + phosphate  (cytosol)
   Genes: FRACYDRAFT_179801